# Protein modification > cysteine disulfide formation > endoplasmic reticulum > protein disulfide isomerase (PDI-A)

Organism: Hordeum vulgare
Source: MapMan bin assignment (PLAZA 5.0)

Genes assigned to this bin (3):
- Horvu_MOREX_4H01G311900
- Horvu_MOREX_1H01G149500
- Horvu_MOREX_5H01G388800

Identifier: 18.12.1.5
Parent bin: Protein modification > cysteine disulfide formation > endoplasmic reticulum
